Lipoprotein biosynthesis (N-acyl transfer) in Paracoccus lutimaris

Class: Protein modification. Proteins placed by automatic annotation (unreviewed entries).

Member: apolipoprotein N-acyltransferase (EC 2.3.1.269). Genes: lnt (DFP89_10874, A0A368YX37)
  N-terminal S-1,2-diacyl-sn-glyceryl-L-cysteinyl-[lipoprotein] + a glycerophospholipid = N-acyl-S-1,2-diacyl-sn-glyceryl-L-cysteinyl-[lipoprotein] + a 2-acyl-sn-glycero-3-phospholipid + H(+) [RHEA:48228]
